One subsystem of AGORA2 Bacteroides thetaiotaomicron 7330, a genome-scale metabolic model of Bacteroides thetaiotaomicron 7330, version 2.01: 6 reactions and 10 genes.

1. Acetoacetyl Coenzyme A:Acetate Coa-Transferase, EC 6.2.1.16
   Acetoacetate + ATP + Coenzyme A → Acetoacetyl-CoA + AMP + Diphosphate  (cytosol)
   Genes: unknown gene and (Bacteroides_thetaiotaomicron_7330__.RAST.CDS.902 or Bacteroides_thetaiotaomicron_7330__.RAST.CDS.2349 or Bacteroides_thetaiotaomicron_7330__.RAST.CDS.302 or Bacteroides_thetaiotaomicron_7330__.RAST.CDS.2947 or Bacteroides_thetaiotaomicron_7330__.RAST.CDS.4876)

2. Methylmalonyl-CoA mutase, EC 5.4.99.2
   Succinyl-CoA ⇌ (R)-methylmalonyl-CoA(5-)  (cytosol)
   Genes: Bacteroides_thetaiotaomicron_7330__.RAST.CDS.973

3. methylmalonyl-CoA epimerase, EC 5.1.99.1
   (R)-methylmalonyl-CoA(5-) ⇌ (S)-methylmalonyl-CoA(5-)  (cytosol)
   Genes: Bacteroides_thetaiotaomicron_7330__.RAST.CDS.1364

4. 2-Oxobutanoate formate lyase, EC 2.3.1.54
   2-Oxobutanoate + Coenzyme A → Formate + Propanoyl-CoA  (cytosol)
   Genes: Bacteroides_thetaiotaomicron_7330__.RAST.CDS.3339

5. Phosphate acetyltransferase, EC 2.3.1.8
   hydrogenphosphate + Propanoyl-CoA → Coenzyme A + Propanoyl phosphate  (cytosol)
   Genes: Bacteroides_thetaiotaomicron_7330__.RAST.CDS.4738

6. Propionate kinase, EC 2.7.2.1
   ADP + Propanoyl phosphate ⇌ ATP + Propionate  (cytosol)
   Genes: Bacteroides_thetaiotaomicron_7330__.RAST.CDS.4737

Subsystem: Propanoate metabolism